Dimethylallyl diphosphate biosynthesis in Acetobacter senegalensis

Class: Isoprenoid biosynthesis. Proteins placed by automatic annotation (unreviewed entries).

Sub-pathway: dimethylallyl diphosphate from (2E)-4-hydroxy-3-methylbutenyl diphosphate
Step 1 of 1: 4-hydroxy-3-methylbut-2-enyl diphosphate reductase (EC 1.17.7.4). Genes: ispH (ASN_721, A0A0U5EVN9)
  isopentenyl diphosphate + 2 oxidized [2Fe-2S]-[ferredoxin] + H2O = (2E)-4-hydroxy-3-methylbut-2-enyl diphosphate + 2 reduced [2Fe-2S]-[ferredoxin] + 2 H(+) [RHEA:24488]
  dimethylallyl diphosphate + 2 oxidized [2Fe-2S]-[ferredoxin] + H2O = (2E)-4-hydroxy-3-methylbut-2-enyl diphosphate + 2 reduced [2Fe-2S]-[ferredoxin] + 2 H(+) [RHEA:24825]
